phaeogem Ectocarpus subulatus: heme b biosynthesis V (aerobic)
Organism: Ectocarpus subulatus
3 reactions and 17 genes.

reaction | equation | compartment | EC | gene rule | PMID
Protoporphyrin ferro-lyase | protoheme + 2 H+ <-> protoporphyrin IX + Fe2+ | cytosol | - | (EsuBft91_10) or (EsuBft78_17) or (EsuBft78_16) or (EsuBft78_20) or (EsuBft78_18) or (EsuBft78_19) | -
uroporphyrinogen decarboxylase | uroporphyrinogen-III + 4 H+ -> coproporphyrinogen III + 4 CO2 | cytosol | - | (EsuBft217_38) or (EsuBft53_13) or (EsuBft53_12) or (EsuBft1488_3) or (EsuBft53_16) or (EsuBft53_15) or (EsuBft53_14) | -
Coproporphyrinogen:oxygen oxidoreductase(decarboxylating) | coproporphyrinogen III + dioxygen + 2 H+ -> protoporphyrinogen IX + 2 CO2 + 2 H2O | cytosol | - | (EsuBft1029_6) or (EsuBft1957_2) or (EsuBft3252_2) or (EsuBft1029_7) | -